trehalose degradation V in Minicystis rosea
Subsystem of Minicystis-rosea (paromita98/RECONSTRUCTION-OF-GENOME-SCALE-METABOLIC-MODEL), a genome-scale metabolic model of Minicystis rosea. It holds 9 reactions and 3 genes.

1. D-Ribose 1,5-phosphomutase, EC 5.4.2.2, 2.7.5.1
   Ribose 1-phosphate ⇌ ribose-5-phosphate  (cytosol)
   Genes: NZ_CP016211_1_10477522_10476173 or NZ_CP016211_1_7344717_7343209

2. ATP:beta-D-glucose 6-phosphotransferase, EC 2.7.1.1, 2.7.1.2
   beta-D-Glucose + ATP → H+ + ADP + beta-D-Glucose 6-phosphate  (cytosol)

3. alpha-D-glucose 1,6-phosphomutase, EC 5.4.2.2, 2.7.5.1
   Glucose-1-phosphate ⇌ beta-D-Glucose 6-phosphate  (cytosol)
   Genes: NZ_CP016211_1_10477522_10476173 or NZ_CP016211_1_7344717_7343209

4. alpha-D-Hexose 1-phosphate 1,6-phosphomutase, EC 5.4.2.2, 2.7.5.1
   alpha-D-Hexose 1-phosphate ⇌ alpha-D-Hexose 6-phosphate  (cytosol)
   Genes: NZ_CP016211_1_10477522_10476173 or NZ_CP016211_1_7344717_7343209

5. alpha,alpha-trehalose:phosphate alpha-D-glucosyltransferase, EC 2.4.1.231
   TRHL + Phosphate → D-Glucose + Glucose-1-phosphate  (cytosol)
   Genes: NZ_CP016211_1_10449035_10451200

6. ATP:D-glucose 6-phosphotransferase, EC 2.7.1.1, 2.7.1.2
   D-Glucose + ATP → H+ + ADP + D-glucose-6-phosphate  (cytosol)

7. alpha-D-Glucose 1-phosphate 1,6-phosphomutase, EC 5.4.2.2, 2.7.5.1
   Glucose-1-phosphate ⇌ D-glucose-6-phosphate  (cytosol)
   Genes: NZ_CP016211_1_10477522_10476173 or NZ_CP016211_1_7344717_7343209

8. D-Ribose 1,5-phosphomutase, EC 5.4.2.2, 2.7.5.1
   Ribose 1-phosphate ⇌ alpha-D-Ribose 5-phosphate  (cytosol)
   Genes: NZ_CP016211_1_10477522_10476173 or NZ_CP016211_1_7344717_7343209

9. ATP:alpha-D-glucose 6-phosphotransferase, EC 2.7.1.1, 2.7.1.2
   ATP + ALPHA-D-GLUCOSE → H+ + ADP + 6-O-phosphonato-alpha-D-glucopyranose  (cytosol)